One subsystem of EMBL GEMs Microbispora rosea ATCC 12950, a genome-scale metabolic model of Microbispora rosea ATCC 12950: 125 reactions and 98 genes.
The model file names no subsystems; reactions are grouped by the subsystem or pathway that their identifiers have in BiGG, VMH, KEGG or MetaCyc, so a group may be only a fragment of its pathway.

1. 1,2 diacylglycerol transport via flipping (periplasm to cytoplasm, n-C16:0)
   1,2-Diacyl-sn-glycerol (dihexadecanoyl, n-C16:0) [periplasm] → 1,2-Diacyl-sn-glycerol (dihexadecanoyl, n-C16:0) [cytosol]

2. 1,4-alpha-D-glucan transport via ABC system (periplasm)
   ATP [cytosol] + H2O [cytosol] + 1,4-alpha-D-glucan [periplasm] → 1,4-alpha-D-glucan [cytosol] + ADP [cytosol] + H+ [cytosol] + Phosphate [cytosol]
   Genes: (WP_076436574.1 and WP_076439072.1 and WP_076439652.1 and WP_076439654.1) or (WP_076439072.1 and WP_076439652.1 and WP_076439654.1 and ACIBK1_RS16885 [WP_081903551_1])

3. 2-Acyl-sn-glycero-3-phosphoethanolamine (n-C12:0) transporter via facilitated diffusion (periplasm)
   2-Acyl-sn-glycero-3-phosphoethanolamine (n-C12:0) [periplasm] → 2-Acyl-sn-glycero-3-phosphoethanolamine (n-C12:0) [cytosol]

4. 2-Acyl-sn-glycero-3-phosphoethanolamine (n-C14:0) transporter via facilitated diffusion (periplasm)
   2-Acyl-sn-glycero-3-phosphoethanolamine (n-C14:0) [periplasm] → 2-Acyl-sn-glycero-3-phosphoethanolamine (n-C14:0) [cytosol]

5. 2-Acyl-sn-glycero-3-phosphoethanolamine (n-C14:1) transporter via facilitated diffusion (periplasm)
   2-Acyl-sn-glycero-3-phosphoethanolamine (n-C14:1) [periplasm] → 2-Acyl-sn-glycero-3-phosphoethanolamine (n-C14:1) [cytosol]

6. 2-Acyl-sn-glycero-3-phosphoethanolamine (n-C16:0) transporter via facilitated diffusion (periplasm)
   2-Acyl-sn-glycero-3-phosphoethanolamine (n-C16:0) [periplasm] → 2-Acyl-sn-glycero-3-phosphoethanolamine (n-C16:0) [cytosol]

7. 2-Acyl-sn-glycero-3-phosphoethanolamine (n-C16:1) transporter via facilitated diffusion (periplasm)
   2-Acyl-sn-glycero-3-phosphoethanolamine (n-C16:1) [periplasm] → 2-Acyl-sn-glycero-3-phosphoethanolamine (n-C16:1) [cytosol]

8. 2-Acyl-sn-glycero-3-phosphoethanolamine (n-C18:1) transporter via facilitated diffusion (periplasm)
   2-Acyl-sn-glycero-3-phosphoethanolamine (n-C18:1) [periplasm] → 2-Acyl-sn-glycero-3-phosphoethanolamine (n-C18:1) [cytosol]

9. 2-Acyl-sn-glycero-3-phosphoglycerol (n-C12:0) transporter via facilitated diffusion (periplasm)
   2-Acyl-sn-glycero-3-phosphoglycerol (n-C12:0) [periplasm] → 2-Acyl-sn-glycero-3-phosphoglycerol (n-C12:0) [cytosol]

10. 2-Acyl-sn-glycero-3-phosphoglycerol (n-C14:0) transporter via facilitated diffusion (periplasm)
   2-Acyl-sn-glycero-3-phosphoglycerol (n-C14:0) [periplasm] → 2-Acyl-sn-glycero-3-phosphoglycerol (n-C14:0) [cytosol]

11. 2-Acyl-sn-glycero-3-phosphoglycerol (n-C14:1) transporter via facilitated diffusion (periplasm)
   2-Acyl-sn-glycero-3-phosphoglycerol (n-C14:1) [periplasm] → 2-Acyl-sn-glycero-3-phosphoglycerol (n-C14:1) [cytosol]

12. 2-Acyl-sn-glycero-3-phosphoglycerol (n-C16:0) transporter via facilitated diffusion (periplasm)
   2-Acyl-sn-glycero-3-phosphoglycerol (n-C16:0) [periplasm] → 2-Acyl-sn-glycero-3-phosphoglycerol (n-C16:0) [cytosol]

13. 2-Acyl-sn-glycero-3-phosphoglycerol (n-C16:1) transporter via facilitated diffusion (periplasm)
   2-Acyl-sn-glycero-3-phosphoglycerol (n-C16:1) [periplasm] → 2-Acyl-sn-glycero-3-phosphoglycerol (n-C16:1) [cytosol]

14. 2-Acyl-sn-glycero-3-phosphoglycerol (n-C18:0) transporter via facilitated diffusion (periplasm)
   2-Acyl-sn-glycero-3-phosphoglycerol (n-C18:0) [periplasm] → 2-Acyl-sn-glycero-3-phosphoglycerol (n-C18:0) [cytosol]

15. 2-Acyl-sn-glycero-3-phosphoglycerol (n-C18:1) transporter via facilitated diffusion (periplasm)
   2-Acyl-sn-glycero-3-phosphoglycerol (n-C18:1) [periplasm] → 2-Acyl-sn-glycero-3-phosphoglycerol (n-C18:1) [cytosol]

16. 2DHGLCNkt tpp
   H+ [periplasm] + 2-Dehydro-D-gluconate [periplasm] → H+ [cytosol] + 2-Dehydro-D-gluconate [cytosol]

17. 4-hydroxybenzoaldehyde transport in via proton symport  (periplasm)
   H+ [periplasm] + 4-Hydroxybenzaldehyde [periplasm] → H+ [cytosol] + 4-Hydroxybenzaldehyde [cytosol]

18. 4 hydroxyphenylacetate transport in via proton symport periplasm
   H+ [periplasm] + 4-Hydroxyphenylacetate [periplasm] → H+ [cytosol] + 4-Hydroxyphenylacetate [cytosol]
   Genes: ACIBK1_RS20100 [WP_030509333_1]

19. 4-hydroxy-L-threonine transport
   H+ [periplasm] + 4-Hydroxy-L-threonine [periplasm] ⇌ 4-Hydroxy-L-threonine [cytosol] + H+ [cytosol]

20. Adenine transport via proton symport (reversible) (periplasm)
   Adenine [periplasm] + H+ [periplasm] ⇌ Adenine [cytosol] + H+ [cytosol]
   Genes: WP_076439477.1

21. Adenosine transport in via proton symport (periplasm)
   Adenosine [periplasm] + H+ [periplasm] ⇌ Adenosine [cytosol] + H+ [cytosol]

22. D-alanyl-D-alanine (DalaDala) transport via ABC system (periplasm)
   ATP [cytosol] + H2O [cytosol] + D-Alanyl-D-alanine [periplasm] → ADP [cytosol] + D-Alanyl-D-alanine [cytosol] + H+ [cytosol] + Phosphate [cytosol]
   Genes: (WP_030506606.1 and ACIBK1_RS34530 [WP_030509202_1] and WP_030511324.1 and WP_076438035.1 and WP_076439554.1) or (WP_030506606.1 and WP_030511324.1 and WP_076432088.1 and WP_076438035.1 and WP_076439554.1) or (WP_030506606.1 and WP_076433839.1 and WP_076435764.1 and WP_076438035.1 and WP_076442923.1) or (WP_030506606.1 and WP_076435764.1 and WP_076438035.1 and WP_076442923.1 and WP_083744528.1)

23. L-arabinose transport via proton antiport (periplasm)
   L-Arabinose [cytosol] + H+ [periplasm] → H+ [cytosol] + L-Arabinose [periplasm]
   Genes: ACIBK1_RS36815 [WP_030508764_1] or WP_076433985.1 or WP_076434242.1

24. L-arginine transport via ABC system (periplasm), EC 3.6.3.21
   ATP [cytosol] + H2O [cytosol] + L-Arginine [periplasm] → ADP [cytosol] + L-Arginine [cytosol] + H+ [cytosol] + Phosphate [cytosol]
   Genes: ACIBK1_RS16475 [WP_076434325_1] and WP_083744100.1

25. Arsenite transporter via sodium antiport (periplasm)
   Arsenite [cytosol] + Sodium [periplasm] → Sodium [cytosol] + Arsenite [periplasm]
   Genes: WP_076438094.1

26. Arsenite efflux via ATP hydrolysis (periplasm), EC 3.6.3.16
   Arsenite [cytosol] + ATP [cytosol] + H2O [cytosol] → ADP [cytosol] + H+ [cytosol] + Phosphate [cytosol] + Arsenite [periplasm]
   Genes: WP_083743911.1

27. Butanesulfonate transport via ABC system (periplasm)
   ATP [cytosol] + H2O [cytosol] + Butanesulfonate [periplasm] → ADP [cytosol] + Butanesulfonate [cytosol] + H+ [cytosol] + Phosphate [cytosol]
   Genes: WP_051762917.1 and WP_076432114.1 and WP_083743873.1

28. Benzyl alcohol transport in via proton symport (periplasm)
   H+ [periplasm] + Benzyl alcohol [periplasm] → H+ [cytosol] + Benzyl alcohol [cytosol]

29. Catechol transport via diffusion   periplasm
   Catechol [periplasm] ⇌ Catechol [cytosol]

30. Cellobiose transport via PEPPyr PTS
   Phosphoenolpyruvate [cytosol] + Cellobiose [extracellular space] → Pyruvate [cytosol] + 6pgg c [cytosol]

31. L-Cysteinylglycine (Cys-Gly) transport via ABC system (periplasm)
   ATP [cytosol] + H2O [cytosol] + Cys-Gly [periplasm] → ADP [cytosol] + Cys-Gly [cytosol] + H+ [cytosol] + Phosphate [cytosol]
   Genes: (WP_030506606.1 and ACIBK1_RS34530 [WP_030509202_1] and WP_030511324.1 and WP_076438035.1 and WP_076439554.1) or (WP_030506606.1 and WP_030511324.1 and WP_076432088.1 and WP_076438035.1 and WP_076439554.1)

32. Copper transport via ABC system (periplasm), EC 3.6.3.4
   ATP [cytosol] + H2O [cytosol] + Cu2+ [periplasm] → ADP [cytosol] + Cu2+ [cytosol] + H+ [cytosol] + Phosphate [cytosol]
   Genes: ACIBK1_RS02435 [WP_030512517_1] and WP_076442803.1 and WP_083744407.1

33. Cytidine transport in via proton symport (periplasm)
   Cytidine [periplasm] + H+ [periplasm] ⇌ Cytidine [cytosol] + H+ [cytosol]

34. D-arabinose transport via proton antiport (periplasm)
   H+ [periplasm] + D Arabinose [cytosol] → H+ [cytosol] + D Arabinose [periplasm]
   Genes: ACIBK1_RS36815 [WP_030508764_1] or ACIBK1_RS36990 [WP_036407037_1] or WP_076433985.1

35. 1-deoxy-d-xyluose transport
   H+ [periplasm] + 1-deoxy-D-xylulose [periplasm] → 1-deoxy-D-xylulose [cytosol] + H+ [cytosol]

36. Ethanesulfonate transport via ABC system (periplasm)
   ATP [cytosol] + H2O [cytosol] + Ethanesulfonate [periplasm] → ADP [cytosol] + Ethanesulfonate [cytosol] + H+ [cytosol] + Phosphate [cytosol]
   Genes: (WP_051762917.1 and WP_076432114.1 and WP_083743873.1) or (WP_076432112.1 and WP_076432114.1 and WP_083743873.1)

37. Iron (II) transport via ABC system (GTP) (periplasm)
   GTP [cytosol] + H2O [cytosol] + Fe2+ [periplasm] → Fe2+ [cytosol] + GDP [cytosol] + H+ [cytosol] + Phosphate [cytosol]
   Genes: obgE [WP_030505846_1]

38. Iron (III) transport via ABC system (GTP) (periplasm)
   GTP [cytosol] + H2O [cytosol] + Fe3+ [periplasm] → Fe3+ [cytosol] + GDP [cytosol] + H+ [cytosol] + Phosphate [cytosol]
   Genes: obgE [WP_030505846_1]

39. Enterochelin transport2 via ABC system periplasm
   ATP [cytosol] + Enterochelin [cytosol] + H2O [cytosol] → ADP [cytosol] + H+ [cytosol] + Phosphate [cytosol] + Enterochelin [periplasm]
   Genes: WP_083743888.1

40. Enterochelin transport (secretion)
   Enterochelin [cytosol] + H+ [periplasm] → H+ [cytosol] + Enterochelin [periplasm]
   Genes: WP_076433350.1 or WP_083744964.1

41. Sn-glycerol-3-phosphoethanolamine transport via ABC system (periplasm)
   ATP [cytosol] + H2O [cytosol] + Sn-Glycero-3-phosphoethanolamine [periplasm] → ADP [cytosol] + Sn-Glycero-3-phosphoethanolamine [cytosol] + H+ [cytosol] + Phosphate [cytosol]
   Genes: WP_076438916.1 and WP_076439650.1 and WP_076439652.1 and WP_076442007.1

42. Sn-glycerol-3-phosphoglycerol transport via ABC system (periplasm)
   ATP [cytosol] + H2O [cytosol] + Glycerophosphoglycerol [periplasm] → ADP [cytosol] + Glycerophosphoglycerol [cytosol] + H+ [cytosol] + Phosphate [cytosol]
   Genes: WP_076438916.1 and WP_076439650.1 and WP_076439652.1 and WP_076442007.1

43. D-galactose transport via ABC system (periplasm), EC 3.6.3.17
   ATP [cytosol] + H2O [cytosol] + D-Galactose [periplasm] → ADP [cytosol] + D-Galactose [cytosol] + H+ [cytosol] + Phosphate [cytosol]
   Genes: WP_030505820.1 and ACIBK1_RS12240 [WP_030505821_1] and ACIBK1_RS12245 [WP_030505822_1] and WP_083744166.1

44. D-galactose transport in via proton symport (periplasm)
   D-Galactose [periplasm] + H+ [periplasm] → D-Galactose [cytosol] + H+ [cytosol]
   Genes: WP_076436931.1

45. D-glucose transport via ABC system (periplasm), EC 3.6.3.17
   ATP [cytosol] + H2O [cytosol] + D-Glucose [periplasm] → ADP [cytosol] + D-Glucose [cytosol] + H+ [cytosol] + Phosphate [cytosol]
   Genes: WP_076439004.1 and WP_076439005.1 and WP_076442009.1 and ACIBK1_RS23055 [WP_083744611_1]

46. D-gluconate transport via proton symport, reversible (periplasm)
   D-Gluconate [periplasm] + H+ [periplasm] ⇌ D-Gluconate [cytosol] + H+ [cytosol]
   Genes: WP_076441492.1

47. D-glucarate transport via proton symport, reversible (periplasm)
   D-Glucarate [periplasm] + H+ [periplasm] ⇌ D-Glucarate [cytosol] + H+ [cytosol]
   Genes: WP_083744364.1

48. D-glucose transport in via proton symport (periplasm)
   D-Glucose [periplasm] + H+ [periplasm] → D-Glucose [cytosol] + H+ [cytosol]
   Genes: WP_076436931.1

49. D-glucuronate transport via proton symport, reversible (periplasm)
   D-Glucuronate [periplasm] + H+ [periplasm] ⇌ D-Glucuronate [cytosol] + H+ [cytosol]
   Genes: WP_076442335.1

50. L-glutamine transport via ABC system (periplasm), EC 3.6.3.21
   ATP [cytosol] + H2O [cytosol] + L-Glutamine [periplasm] → ADP [cytosol] + L-Glutamine [cytosol] + H+ [cytosol] + Phosphate [cytosol]
   Genes: (ACIBK1_RS16475 [WP_076434325_1] and WP_083744100.1) or (ACIBK1_RS06575 [WP_051762086_1] and WP_076435498.1 and WP_076436320.1) or (ACIBK1_RS25150 [WP_030509996_1] and ACIBK1_RS25130 [WP_030510000_1] and WP_076432290.1 and WP_076432479.1 and WP_083743892.1)

51. Sn-Glycerol 3-phosphate transport via ABC system (periplasm), EC 3.6.3.20
   ATP [cytosol] + H2O [cytosol] + Glycerol 3-phosphate [periplasm] → ADP [cytosol] + Glycerol 3-phosphate [cytosol] + H+ [cytosol] + Phosphate [cytosol]
   Genes: WP_076438916.1 and WP_076439650.1 and WP_076439652.1 and WP_076442007.1

52. Glycerol transport via channel (periplasm)
   Glycerol [cytosol] ⇌ Glycerol [periplasm]
   Genes: WP_030511833.1 or WP_083743895.1 (can also be spontaneous)

53. Guanine transport in via proton symport (periplasm)
   Guanine [periplasm] + H+ [periplasm] → Guanine [cytosol] + H+ [cytosol]
   Genes: WP_076439477.1

54. Guanine transport via diffusion (periplasm)
   Guanine [periplasm] ⇌ Guanine [cytosol]

55. H2O transport via diffusion (periplasm)
   H2O [periplasm] ⇌ H2O [cytosol]
   Genes: none (spontaneous)

56. Hexanoate transport via proton symport, reversible (periplasm)
   H+ [periplasm] + Hexanoate (n-C6:0) [periplasm] ⇌ H+ [cytosol] + Hexanoate (n-C6:0) [cytosol]

57. L-histidine transport via ABC system (periplasm), EC 3.6.3.21
   ATP [cytosol] + H2O [cytosol] + L-Histidine [periplasm] → ADP [cytosol] + H+ [cytosol] + L-Histidine [cytosol] + Phosphate [cytosol]
   Genes: (ACIBK1_RS16475 [WP_076434325_1] and WP_083744100.1) or (ACIBK1_RS25150 [WP_030509996_1] and ACIBK1_RS25130 [WP_030510000_1] and WP_076432290.1 and WP_076432479.1 and WP_083743892.1)

58. L-histidine reversible transport via proton symport (periplasm)
   H+ [periplasm] + L-Histidine [periplasm] ⇌ H+ [cytosol] + L-Histidine [cytosol]

59. Hypoxanthine transport in via proton symport (periplasm)
   H+ [periplasm] + Hypoxanthine [periplasm] → H+ [cytosol] + Hypoxanthine [cytosol]
   Genes: WP_076439477.1

60. Hypoxanthine transport (periplasm)
   Hypoxanthine [periplasm] ⇌ Hypoxanthine [cytosol]

61. L-isoleucine transport via ABC system (periplasm)
   ATP [cytosol] + H2O [cytosol] + L-Isoleucine [periplasm] → ADP [cytosol] + H+ [cytosol] + L-Isoleucine [cytosol] + Phosphate [cytosol]
   Genes: ACIBK1_RS25180 [WP_030509991_1] and WP_076432282.1 and WP_081903229.1 and WP_083743890.1 and WP_083743909.1

62. Na+/myo-inositol symporter (periplasm)
   Myo-Inositol [periplasm] + Sodium [periplasm] → Myo-Inositol [cytosol] + Sodium [cytosol]
   Genes: WP_076432387.1

63. Isethionate transport via ABC system (periplasm)
   ATP [cytosol] + H2O [cytosol] + Isethionic acid [periplasm] → ADP [cytosol] + H+ [cytosol] + Isethionic acid [cytosol] + Phosphate [cytosol]
   Genes: (WP_051762917.1 and WP_076432114.1 and WP_083743873.1) or (WP_076432112.1 and WP_076432114.1 and WP_083743873.1)

64. Lactose transport via proton aniport (periplasm)
   Lactose [cytosol] + H+ [periplasm] → H+ [cytosol] + Lactose [periplasm]
   Genes: ACIBK1_RS36815 [WP_030508764_1] or WP_076433985.1 or WP_076434242.1

65. L-leucine transport via ABC system (periplasm)
   ATP [cytosol] + H2O [cytosol] + L-Leucine [periplasm] → ADP [cytosol] + H+ [cytosol] + L-Leucine [cytosol] + Phosphate [cytosol]
   Genes: (ACIBK1_RS25180 [WP_030509991_1] and WP_076432282.1 and WP_081903229.1 and WP_083743890.1 and WP_083743909.1) or (ACIBK1_RS25150 [WP_030509996_1] and ACIBK1_RS25130 [WP_030510000_1] and WP_076432290.1 and WP_076432479.1 and WP_083743892.1)

66. Maltohexaose transport via ABC system (periplasm)
   ATP [cytosol] + H2O [cytosol] + Maltohexaose [periplasm] → ADP [cytosol] + H+ [cytosol] + Maltohexaose [cytosol] + Phosphate [cytosol]
   Genes: (WP_076436574.1 and WP_076439072.1 and WP_076439652.1 and WP_076439654.1) or (WP_076439072.1 and WP_076439652.1 and WP_076439654.1 and ACIBK1_RS16885 [WP_081903551_1])

67. Manganese (Mn+2) transport in via proton symport (periplasm)
   H+ [periplasm] + Mn2+ [periplasm] → H+ [cytosol] + Mn2+ [cytosol]
   Genes: WP_083743866.1

68. Ammonium transport out via K+ antiport (periplasm)
   Potassium [cytosol] + Ammonium [periplasm] → Ammonium [cytosol] + Potassium [periplasm]

69. Oxaloacetate transport via proton symport 2 H  periplasm
   2 H+ [periplasm] + Oxaloacetate [periplasm] → 2 H+ [cytosol] + Oxaloacetate [cytosol]
   Genes: WP_076441424.1

70. Phosphatidate transport via ABC system (n-C12:0, periplasm)
   ATP [cytosol] + H2O [cytosol] + 1,2-didodecanoyl-sn-glycerol 3-phosphate [cytosol] → ADP [cytosol] + H+ [cytosol] + Phosphate [cytosol] + 1,2-didodecanoyl-sn-glycerol 3-phosphate [periplasm]
   Genes: WP_076440410.1 or WP_076441401.1

71. Phosphatidate transport via ABC system (n-C14:0, periplasm)
   ATP [cytosol] + H2O [cytosol] + 1,2-ditetradecanoyl-sn-glycerol 3-phosphate [cytosol] → ADP [cytosol] + H+ [cytosol] + Phosphate [cytosol] + 1,2-ditetradecanoyl-sn-glycerol 3-phosphate [periplasm]
   Genes: WP_076440410.1 or WP_076441401.1

72. Phosphatidate transport via ABC system (n-C14:1, periplasm)
   ATP [cytosol] + H2O [cytosol] + 1,2-ditetradec-7-enoyl-sn-glycerol 3-phosphate [cytosol] → ADP [cytosol] + H+ [cytosol] + Phosphate [cytosol] + 1,2-ditetradec-7-enoyl-sn-glycerol 3-phosphate [periplasm]
   Genes: WP_076440410.1 or WP_076441401.1

73. Phosphatidate transport via ABC system (n-C16:0, periplasm)
   ATP [cytosol] + H2O [cytosol] + 1,2-dihexadecanoyl-sn-glycerol 3-phosphate [cytosol] → ADP [cytosol] + H+ [cytosol] + Phosphate [cytosol] + 1,2-dihexadecanoyl-sn-glycerol 3-phosphate [periplasm]
   Genes: WP_076440410.1 or WP_076441401.1

74. Phosphatidate transport via ABC system (n-C16:1, periplasm)
   ATP [cytosol] + H2O [cytosol] + 1,2-dihexadec-9-enoyl-sn-glycerol 3-phosphate [cytosol] → ADP [cytosol] + H+ [cytosol] + Phosphate [cytosol] + 1,2-dihexadec-9-enoyl-sn-glycerol 3-phosphate [periplasm]
   Genes: WP_076440410.1 or WP_076441401.1

75. Phosphatidate transport via ABC system (n-C18:0, periplasm)
   ATP [cytosol] + H2O [cytosol] + 1,2-dioctadecanoyl-sn-glycerol 3-phosphate [cytosol] → ADP [cytosol] + H+ [cytosol] + Phosphate [cytosol] + 1,2-dioctadecanoyl-sn-glycerol 3-phosphate [periplasm]
   Genes: WP_076440410.1 or WP_076441401.1

76. Phosphatidate transport via ABC system (n-C18:1, periplasm)
   ATP [cytosol] + H2O [cytosol] + 1,2-dioctadec-11-enoyl-sn-glycerol 3-phosphate [cytosol] → ADP [cytosol] + H+ [cytosol] + Phosphate [cytosol] + 1,2-dioctadec-11-enoyl-sn-glycerol 3-phosphate [periplasm]
   Genes: WP_076440410.1 or WP_076441401.1

77. Phenylacetic acid transport via sodium symport MSF
   Sodium [periplasm] + Phenylacetic acid [periplasm] ⇌ Sodium [cytosol] + Phenylacetic acid [cytosol]

78. Phosphatidylethanolamine transport via ABC system (n-C12:0, periplasm)
   ATP [cytosol] + H2O [cytosol] + Phosphatidylethanolamine (didodecanoyl, n-C12:0) [cytosol] → ADP [cytosol] + H+ [cytosol] + Phosphate [cytosol] + Phosphatidylethanolamine (didodecanoyl, n-C12:0) [periplasm]
   Genes: WP_076440241.1 or WP_076440410.1 or WP_076441401.1

79. Phosphatidylethanolamine transport via ABC system (n-C14:0, periplasm)
   ATP [cytosol] + H2O [cytosol] + Phosphatidylethanolamine (ditetradecanoyl, n-C14:0) [cytosol] → ADP [cytosol] + H+ [cytosol] + Phosphate [cytosol] + Phosphatidylethanolamine (ditetradecanoyl, n-C14:0) [periplasm]
   Genes: WP_076440410.1 or WP_076441401.1

80. Phosphatidylethanolamine transport via ABC system (n-C14:1, periplasm)
   ATP [cytosol] + H2O [cytosol] + Phosphatidylethanolamine (ditetradec-7-enoyl, n-C14:1) [cytosol] → ADP [cytosol] + H+ [cytosol] + Phosphate [cytosol] + Phosphatidylethanolamine (ditetradec-7-enoyl, n-C14:1) [periplasm]
   Genes: WP_076440410.1 or WP_076441401.1

81. Phosphatidylethanolamine transport via ABC system (n-C16:0, periplasm)
   ATP [cytosol] + H2O [cytosol] + Phosphatidylethanolamine (dihexadecanoyl, n-C16:0) [cytosol] → ADP [cytosol] + H+ [cytosol] + Phosphate [cytosol] + Phosphatidylethanolamine (dihexadecanoyl, n-C16:0) [periplasm]
   Genes: WP_076440241.1 or WP_076440410.1 or WP_076441401.1

82. Phosphatidylethanolamine transport via ABC system (n-C16:1, periplasm)
   ATP [cytosol] + H2O [cytosol] + Phosphatidylethanolamine (dihexadec-9enoyl, n-C16:1) [cytosol] → ADP [cytosol] + H+ [cytosol] + Phosphate [cytosol] + Phosphatidylethanolamine (dihexadec-9enoyl, n-C16:1) [periplasm]
   Genes: WP_076440241.1 or WP_076440410.1 or WP_076441401.1

83. Phosphatidylethanolamine transport via ABC system (n-C18:0, periplasm)
   ATP [cytosol] + H2O [cytosol] + Phosphatidylethanolamine (dioctadecanoyl, n-C18:0) [cytosol] → ADP [cytosol] + H+ [cytosol] + Phosphate [cytosol] + Phosphatidylethanolamine (dioctadecanoyl, n-C18:0) [periplasm]
   Genes: WP_076440241.1 or WP_076440410.1 or WP_076441401.1

84. Phosphatidylethanolamine transport via ABC system (n-C18:1, periplasm)
   ATP [cytosol] + H2O [cytosol] + Phosphatidylethanolamine (dioctadec-11-enoyl, n-C18:1) [cytosol] → ADP [cytosol] + H+ [cytosol] + Phosphate [cytosol] + Phosphatidylethanolamine (dioctadec-11-enoyl, n-C18:1) [periplasm]
   Genes: WP_076440241.1 or WP_076440410.1 or WP_076441401.1

85. Phosphatidylglycerol transport via ABC system (n-C12:0, periplasm)
   ATP [cytosol] + H2O [cytosol] + Phosphatidylglycerol (didodecanoyl, n-C12:0) [cytosol] → ADP [cytosol] + H+ [cytosol] + Phosphate [cytosol] + Phosphatidylglycerol (didodecanoyl, n-C12:0) [periplasm]
   Genes: WP_076440410.1 or WP_076441401.1

86. Phosphatidylglycerol transport via ABC system (n-C14:0, periplasm)
   ATP [cytosol] + H2O [cytosol] + Phosphatidylglycerol (ditetradecanoyl, n-C14:0) [cytosol] → ADP [cytosol] + H+ [cytosol] + Phosphate [cytosol] + Phosphatidylglycerol (ditetradecanoyl, n-C14:0) [periplasm]
   Genes: WP_076440410.1 or WP_076441401.1

87. Phosphatidylglycerol transport via ABC system (n-C14:1, periplasm)
   ATP [cytosol] + H2O [cytosol] + Phosphatidylglycerol (ditetradec-7-enoyl, n-C14:1) [cytosol] → ADP [cytosol] + H+ [cytosol] + Phosphate [cytosol] + Phosphatidylglycerol (ditetradec-7-enoyl, n-C14:1) [periplasm]
   Genes: WP_076440410.1 or WP_076441401.1

88. Phosphatidylglycerol transport via ABC system (n-C16:0, periplasm)
   ATP [cytosol] + H2O [cytosol] + Phosphatidylglycerol (dihexadecanoyl, n-C16:0) [cytosol] → ADP [cytosol] + H+ [cytosol] + Phosphate [cytosol] + Phosphatidylglycerol (dihexadecanoyl, n-C16:0) [periplasm]
   Genes: WP_076440410.1 or WP_076441401.1

89. Phosphatidylglycerol transport via ABC system (n-C16:1, periplasm)
   ATP [cytosol] + H2O [cytosol] + Phosphatidylglycerol (dihexadec-9-enoyl, n-C16:1) [cytosol] → ADP [cytosol] + H+ [cytosol] + Phosphate [cytosol] + Phosphatidylglycerol (dihexadec-9-enoyl, n-C16:1) [periplasm]
   Genes: WP_076440410.1 or WP_076441401.1

90. Phosphatidylglycerol transport via ABC system (n-C18:0, periplasm)
   ATP [cytosol] + H2O [cytosol] + Phosphatidylglycerol (dioctadecanoyl, n-C18:0) [cytosol] → ADP [cytosol] + H+ [cytosol] + Phosphate [cytosol] + Phosphatidylglycerol (dioctadecanoyl, n-C18:0) [periplasm]
   Genes: WP_076440410.1 or WP_076441401.1

91. Phosphatidylglycerol transport via ABC system (n-C18:1, periplasm)
   ATP [cytosol] + H2O [cytosol] + Phosphatidylglycerol (dioctadec-11-enoyl, n-C18:1) [cytosol] → ADP [cytosol] + H+ [cytosol] + Phosphate [cytosol] + Phosphatidylglycerol (dioctadec-11-enoyl, n-C18:1) [periplasm]
   Genes: WP_076440410.1 or WP_076441401.1

92. Phosphatidylglycerophosphate transport via ABC system (n-C14:1, periplasm)
   ATP [cytosol] + H2O [cytosol] + Phosphatidylglycerophosphate (ditetradec-7-enoyl, n-C14:1) [cytosol] → ADP [cytosol] + H+ [cytosol] + Phosphate [cytosol] + Phosphatidylglycerophosphate (ditetradec-7-enoyl, n-C14:1) [periplasm]
   Genes: WP_076440410.1 or WP_076441401.1

93. Phosphatidylglycerophosphate transport via ABC system (n-C16:0, periplasm)
   ATP [cytosol] + H2O [cytosol] + Phosphatidylglycerophosphate (dihexadecanoyl, n-C16:0) [cytosol] → ADP [cytosol] + H+ [cytosol] + Phosphate [cytosol] + Phosphatidylglycerophosphate (dihexadecanoyl, n-C16:0) [periplasm]
   Genes: WP_076440241.1 or WP_076440410.1 or WP_076441401.1

94. Phosphatidylglycerophosphate transport via ABC system (n-C16:1, periplasm)
   ATP [cytosol] + H2O [cytosol] + Phosphatidylglycerophosphate (dihexadec-9-enoyl, n-C16:1) [cytosol] → ADP [cytosol] + H+ [cytosol] + Phosphate [cytosol] + Phosphatidylglycerophosphate (dihexadec-9-enoyl, n-C16:1) [periplasm]
   Genes: WP_076440241.1 or WP_076440410.1 or WP_076441401.1

95. Protoheme transport via ABC system (periplasm), EC 3.6.3.41
   ATP [cytosol] + H2O [cytosol] + Protoheme [cytosol] → ADP [cytosol] + H+ [cytosol] + Phosphate [cytosol] + Protoheme [periplasm]

96. Inorganic diphosphatase (one proton translocation) (periplasm), EC 3.6.1.1
   H2O [cytosol] + Diphosphate [cytosol] → 2 Phosphate [cytosol] + H+ [periplasm]
   Genes: WP_076440062.1

97. L-proline transport via ABC system (periplasm)
   ATP [cytosol] + H2O [cytosol] + L-Proline [periplasm] → ADP [cytosol] + H+ [cytosol] + Phosphate [cytosol] + L-Proline [cytosol]
   Genes: ACIBK1_RS25150 [WP_030509996_1] and ACIBK1_RS25130 [WP_030510000_1] and WP_076432290.1 and WP_076432479.1 and WP_083743892.1

98. L-Prolinylglycine (Pro-Gly) transport via ABC system (periplasm)
   ATP [cytosol] + H2O [cytosol] + L-Prolinylglycine [periplasm] → ADP [cytosol] + H+ [cytosol] + Phosphate [cytosol] + L-Prolinylglycine [cytosol]
   Genes: (WP_030506606.1 and ACIBK1_RS34530 [WP_030509202_1] and WP_030511324.1 and WP_076438035.1 and WP_076439554.1) or (WP_030506606.1 and WP_030511324.1 and WP_076432088.1 and WP_076438035.1 and WP_076439554.1)

99. Putrescine transport via ABC system (periplasm), EC 3.6.3.31
   ATP [cytosol] + H2O [cytosol] + Putrescine [periplasm] → ADP [cytosol] + H+ [cytosol] + Phosphate [cytosol] + Putrescine [cytosol]
   Genes: (ACIBK1_RS25365 [WP_030509955_1] and ACIBK1_RS25350 [WP_030509958_1] and ACIBK1_RS25360 [WP_076432239_1] and WP_083743883.1) or (WP_076434931.1 and WP_076434932.1 and WP_076434933.1 and WP_076435034.1)

100. Putrescine transport in via proton symport
   H+ [periplasm] + Putrescine [periplasm] → H+ [cytosol] + Putrescine [cytosol]
   Genes: WP_076434139.1

101. D-ribose transport via ABC system (periplasm), EC 3.6.3.17
   ATP [cytosol] + H2O [cytosol] + D-Ribose [periplasm] → ADP [cytosol] + H+ [cytosol] + Phosphate [cytosol] + D-Ribose [cytosol]
   Genes: WP_076443244.1 or (ACIBK1_RS12240 [WP_030505821_1] and ACIBK1_RS12245 [WP_030505822_1] and WP_083744166.1) or (WP_030505820.1 and ACIBK1_RS12240 [WP_030505821_1] and ACIBK1_RS12245 [WP_030505822_1] and WP_083744166.1)

102. Salmochelin S4 transport via ABC system periplasm
   ATP [cytosol] + H2O [cytosol] + Salmochelin-S4 [cytosol] → ADP [cytosol] + H+ [cytosol] + Phosphate [cytosol] + Salmochelin-S4 [periplasm]
   Genes: WP_083743888.1

103. Salicin transport via PEPPyr  periplasm
   Phosphoenolpyruvate [cytosol] + Salicin [periplasm] → Pyruvate [cytosol] + Salicin 6-phosphate [cytosol]

104. L-serine reversible transport via proton symport (periplasm)
   H+ [periplasm] + L-Serine [periplasm] ⇌ H+ [cytosol] + L-Serine [cytosol]

105. Shikimate transport in via proton symport (periplasm)
   H+ [periplasm] + Shikimate [periplasm] → H+ [cytosol] + Shikimate [cytosol]
   Genes: WP_076433959.1

106. Spermidine transport via ABC system (periplasm), EC 3.6.3.31
   ATP [cytosol] + H2O [cytosol] + Spermidine [periplasm] → ADP [cytosol] + H+ [cytosol] + Phosphate [cytosol] + Spermidine [cytosol]
   Genes: (ACIBK1_RS25365 [WP_030509955_1] and ACIBK1_RS25350 [WP_030509958_1] and ACIBK1_RS25360 [WP_076432239_1] and WP_083743883.1) or (WP_076434931.1 and WP_076434932.1 and WP_076434933.1 and WP_076435034.1)

107. Sulfoacetate transport via ABC system (periplasm)
   ATP [cytosol] + H2O [cytosol] + Sulfoacetate [periplasm] → ADP [cytosol] + H+ [cytosol] + Phosphate [cytosol] + Sulfoacetate [cytosol]
   Genes: WP_051762917.1 and WP_076432114.1 and WP_083743873.1

108. D Tartrate facilitated transport periplasm
   D-tartrate [periplasm] ⇌ D-tartrate [cytosol]

109. L-threonine efflux transport via proton antiport (periplasm)
   L-Threonine [cytosol] + H+ [periplasm] → H+ [cytosol] + L-Threonine [periplasm]
   Genes: WP_076441424.1 or WP_083743926.1

110. Uracil transport in via proton symport (periplasm)
   H+ [periplasm] + Uracil [periplasm] → H+ [cytosol] + Uracil [cytosol]
   Genes: ACIBK1_RS09840 [WP_030505375_1]

111. Urea transport via facilitate diffusion (periplasm)
   Urea [periplasm] ⇌ Urea [cytosol]
   Genes: WP_030511833.1 or WP_083743895.1

112. L-valine transport via ABC system (periplasm)
   ATP [cytosol] + H2O [cytosol] + L-Valine [periplasm] → ADP [cytosol] + H+ [cytosol] + Phosphate [cytosol] + L-Valine [cytosol]
   Genes: ACIBK1_RS25180 [WP_030509991_1] and WP_076432282.1 and WP_081903229.1 and WP_083743890.1 and WP_083743909.1

113. L-valine reversible transport via proton symport (periplasm)
   H+ [periplasm] + L-Valine [periplasm] ⇌ H+ [cytosol] + L-Valine [cytosol]

114. Vanillateproton symport transport
   H+ [periplasm] + Vanillate [periplasm] ⇌ H+ [cytosol] + Vanillate [cytosol]

115. L-xylulose transport in via proton symport (periplasm)
   H+ [periplasm] + L-Xylulose [periplasm] → H+ [cytosol] + L-Xylulose [cytosol]

116. Arsenate reversible transport via symport (periplasm)
   H+ [periplasm] + Arsenate [periplasm] ⇌ Arsenate [cytosol] + H+ [cytosol]
   Genes: ACIBK1_RS37410 [WP_030510422_1]

117. Arsenate transporter via sodium antiport (periplasm)
   Arsenate [cytosol] + Sodium [periplasm] → Sodium [cytosol] + Arsenate [periplasm]
   Genes: WP_076438094.1

118. L-cysteine uptake via ABC system (periplasm), EC 3.6.3.21
   ATP [cytosol] + H2O [cytosol] + L-Cysteine [periplasm] → ADP [cytosol] + L-Cysteine [cytosol] + H+ [cytosol] + Phosphate [cytosol]
   Genes: WP_076442346.1 and WP_076442349.1 and WP_083744100.1

119. L-cysteine export via facilitated transport
   L-Cysteine [cytosol] → L-Cysteine [periplasm]
   Genes: WP_076439984.1

120. Glutathione export via ABC system (cytoplasm to periplasm)
   ATP [cytosol] + Reduced glutathione [cytosol] + H2O [cytosol] → ADP [cytosol] + H+ [cytosol] + Phosphate [cytosol] + Reduced glutathione [periplasm]
   Genes: WP_083743854.1

121. Reduced glutathione via ABC system (periplasm)
   ATP [cytosol] + H2O [cytosol] + Reduced glutathione [periplasm] → ADP [cytosol] + Reduced glutathione [cytosol] + H+ [cytosol] + Phosphate [cytosol]
   Genes: (ACIBK1_RS31215 [WP_030506607_1] and ACIBK1_RS13460 [WP_030507167_1] and WP_030511324.1 and WP_076438035.1) or (ACIBK1_RS13460 [WP_030507167_1] and WP_030511324.1 and WP_076438035.1 and WP_076439933.1) or (ACIBK1_RS13460 [WP_030507167_1] and WP_030511324.1 and WP_076438035.1 and WP_076442329.1)

122. L-lysine transport via ABC system (periplasm), EC 3.6.3.21
   ATP [cytosol] + H2O [cytosol] + L-Lysine [periplasm] → ADP [cytosol] + H+ [cytosol] + L-Lysine [cytosol] + Phosphate [cytosol]
   Genes: ACIBK1_RS16475 [WP_076434325_1] and WP_083744100.1

123. L-lysine transport out via proton antiport (cytoplasm to periplasm)
   L-Lysine [cytosol] + H+ [periplasm] → H+ [cytosol] + L-Lysine [periplasm]
   Genes: WP_076433086.1

124. Melibiose transport in via symport (periplasm)
   H+ [periplasm] + Melibiose [periplasm] → H+ [cytosol] + Melibiose [cytosol]
   Genes: WP_076440888.1 or WP_083744430.1

125. Melibiose transport in via antiport (periplasm)
   Melibiose [cytosol] + H+ [periplasm] → H+ [cytosol] + Melibiose [periplasm]
   Genes: ACIBK1_RS36815 [WP_030508764_1] or WP_076433985.1 or WP_076434242.1

Genes: WP_076436574.1, WP_076439072.1, WP_076439652.1, WP_076439654.1, ACIBK1_RS16885, ACIBK1_RS20100, WP_076439477.1, WP_030506606.1, ACIBK1_RS34530, WP_030511324.1, WP_076438035.1, WP_076439554.1, WP_076432088.1, WP_076433839.1, WP_076435764.1, WP_076442923.1, WP_083744528.1, ACIBK1_RS36815, WP_076433985.1, WP_076434242.1, ACIBK1_RS16475, WP_083744100.1, WP_076438094.1, WP_083743911.1, ACIBK1_RS37410, WP_051762917.1, WP_076432114.1, WP_083743873.1, ACIBK1_RS02435, WP_076442803.1, WP_083744407.1, WP_076442346.1, WP_076442349.1, WP_076439984.1, ACIBK1_RS36990, WP_076432112.1, obgE, WP_083743888.1, WP_076433350.1, WP_083744964.1, WP_076438916.1, WP_076439650.1, WP_076442007.1, WP_030505820.1, ACIBK1_RS12240, ACIBK1_RS12245, WP_083744166.1, WP_076436931.1, WP_076439004.1, WP_076439005.1, WP_076442009.1, ACIBK1_RS23055, WP_076441492.1, WP_083744364.1, WP_076442335.1, ACIBK1_RS06575, WP_076435498.1, WP_076436320.1, ACIBK1_RS25150, ACIBK1_RS25130, WP_076432290.1, WP_076432479.1, WP_083743892.1, WP_030511833.1, WP_083743895.1, WP_083743854.1, ACIBK1_RS31215, ACIBK1_RS13460, WP_076439933.1, WP_076442329.1, ACIBK1_RS25180, WP_076432282.1, WP_081903229.1, WP_083743890.1, WP_083743909.1, WP_076432387.1, WP_076433086.1, WP_076440888.1, WP_083744430.1, WP_083743866.1, WP_076441424.1, WP_076440410.1, WP_076441401.1, WP_076440241.1, WP_076440062.1, ACIBK1_RS25365, ACIBK1_RS25350, ACIBK1_RS25360, WP_083743883.1, WP_076434931.1, WP_076434932.1, WP_076434933.1, WP_076435034.1, WP_076434139.1, WP_076443244.1, WP_076433959.1, WP_083743926.1, ACIBK1_RS09840

Subsystem: Transport, Inner Membrane